Target: Lancl3
Organism: Rattus norvegicus (translated from human by orthology)
Evidence: text mining, prediction, high-throughput screens or automatic expansion of pathway diagrams; not curated as such by hand
Identifier: D3ZG98

Text-mined or predicted regulation:
Transcription factors without a cited paper, each regulates transcription of Lancl3: E2f4, Foxa1 [PAZAR, DoRothEA confidence D]